Coenzyme A biosynthesis in Arthrobacter subterraneus

Class: Cofactor biosynthesis. Proteins placed by automatic annotation (unreviewed entries).

Sub-pathway: CoA from (R)-pantothenate
Step 1 of 5: pantothenate kinase (EC 2.7.1.33). Genes: coaA (SAMN04488693_101227, A0A1G8CCV8)
  (R)-pantothenate + ATP = (R)-4'-phosphopantothenate + ADP + H(+) [RHEA:16373]
Step 3 of 5: phosphopantothenoylcysteine decarboxylase (EC 4.1.1.36); phosphopantothenate--cysteine ligase (CTP) (EC 6.3.2.5). Genes: coaBC (SAMN04488693_102262, A0A1G8EVD5)
  N-[(R)-4-phosphopantothenoyl]-L-cysteine + H(+) = (R)-4'-phosphopantetheine + CO2 [RHEA:16793]
  (R)-4'-phosphopantothenate + L-cysteine + CTP = N-[(R)-4-phosphopantothenoyl]-L-cysteine + CMP + diphosphate + H(+) [RHEA:19397]
Step 4 of 5: pantetheine-phosphate adenylyltransferase (EC 2.7.7.3). Genes: coaD (SAMN04488693_10347, A0A1G8FGC7)
  (R)-4'-phosphopantetheine + ATP + H(+) = 3'-dephospho-CoA + diphosphate [RHEA:19801]
Step 5 of 5: dephospho-CoA kinase (EC 2.7.1.24). Genes: coaE (SAMN04488693_102106, A0A1G8EGG8)
  3'-dephospho-CoA + ATP = ADP + CoA + H(+) [RHEA:18245]
